# Cytoskeleton organisation > microfilament network > actin polymerisation > formin actin filament elongation factor activities

Organism: Lotus japonicus
Source: MapMan bin assignment (PLAZA 5.0)

Cytoskeleton organisation > microfilament network > actin polymerisation > formin actin filament elongation factor activities > group-I formin (13):
- Lj1g0022920
- Lj1g0024364
- Lj2g0001519
- Lj2g0013182
- Lj3g0000844
- Lj3g0003917
- Lj3g0015251
- Lj3g0019152
- Lj3g0022499
- Lj4g0004022
- Lj4g0013832
- Lj4g0015951
- Lj5g0026456

Cytoskeleton organisation > microfilament network > actin polymerisation > formin actin filament elongation factor activities > group-II formin (6):
Lj1g0002828, Lj2g0008449, Lj2g0022344, Lj4g0013729, Lj4g0014059, Lj5g0015952

Identifier: 20.2.2.6
Parent bin: Cytoskeleton organisation > microfilament network > actin polymerisation
Child terms with annotated genes: Cytoskeleton organisation > microfilament network > actin polymerisation > formin actin filament elongation factor activities > group-I formin (13); Cytoskeleton organisation > microfilament network > actin polymerisation > formin actin filament elongation factor activities > group-II formin (6)
